AGORA2 Enterobacter aerogenes ERR2221162: Fatty acid synthesis
Organism: Enterobacter aerogenes ERR2221162
127 reactions and 9 genes.

1. 10-methyl-trans-undec-2-enoyl-ACPNAD+ oxidoreductase (A-specific) (EAR10M11x), EC 1.3.1.9
   10-methyl-trans-undec-2-enoyl-ACP + H+ + NADH => 10-methyl-undecanoyl-ACP + NAD+  (cytosol)
   Genes: ERR2221162.contigs.RAST.CDS.3612

2. 10-methyl-undecanoyl-ACPmalonyl-[acyl-carrier-protein] C-acyltransferase (decarboxylating) (3OAS10M11), EC 2.3.1.41
   10-methyl-undecanoyl-ACP + H+ + Malonyl-[acyl-carrier protein] => 12-methyl-3-oxo-tridecanoyl-ACP + acyl carrier protein + CO2  (cytosol)
   Genes: ERR2221162.contigs.RAST.CDS.2145 and ERR2221162.contigs.RAST.CDS.2141

3. 12-methyl-3-oxo-tridecanoyl-ACPNADP+ oxidoreductase (3OAR12M13), EC 1.1.1.100
   12-methyl-3-oxo-tridecanoyl-ACP + H+ + NADPH <=> 12-methyl-3-hydroxy-tridecanoyl-ACP + NADP+  (cytosol)
   Genes: ERR2221162.contigs.RAST.CDS.933 or ERR2221162.contigs.RAST.CDS.2143

4. Fatty-acyl-ACP synthase (n-C14:0ACP), reversed (FAS140ACPrev)
   acyl carrier protein + CO2 + H2O + Myristoyl-ACP (n-C14:0ACP) + 2 NADP+ => Dodecanoyl-ACP (n-C12:0ACP) + 3 H+ + Malonyl-[acyl-carrier protein] + 2 NADPH  (cytosol)

5. 3-oxoacyl-[acyl-carrier-protein] synthase (n-C14:0) (3OAS140), EC 2.3.1.41
   Dodecanoyl-ACP (n-C12:0ACP) + H+ + Malonyl-[acyl-carrier protein] => 3-Oxotetradecanoyl-[acyl-carrier protein] + acyl carrier protein + CO2  (cytosol)
   Genes: (ERR2221162.contigs.RAST.CDS.2145 and ERR2221162.contigs.RAST.CDS.2141) or ERR2221162.contigs.RAST.CDS.4591

6. 3-oxoacyl-[acyl-carrier-protein] reductase (n-C14:0) (3OAR140), EC 1.1.1.100
   3-Oxotetradecanoyl-[acyl-carrier protein] + H+ + NADPH <=> (R)-3-Hydroxytetradecanoyl-[acyl-carrier protein] + NADP+  (cytosol)
   Genes: ERR2221162.contigs.RAST.CDS.2143 or ERR2221162.contigs.RAST.CDS.933

7. 3-hydroxyacyl-[acyl-carrier-protein] dehydratase (n-C14:0) (3HAD140), EC 4.2.1.59
   (R)-3-Hydroxytetradecanoyl-[acyl-carrier protein] => H2O + trans-Tetradec-2-enoyl-[acyl-carrier protein]  (cytosol)

8. enoyl-[acyl-carrier-protein] reductase (NADH) (n-C14:0) (EAR140x), EC 1.3.1.9
   H+ + NADH + trans-Tetradec-2-enoyl-[acyl-carrier protein] => Myristoyl-ACP (n-C14:0ACP) + NAD+  (cytosol)
   Genes: ERR2221162.contigs.RAST.CDS.3612

9. 3-oxoacyl-[acyl-carrier-protein] synthase (n-C16:0) (3OAS160), EC 2.3.1.41
   H+ + Malonyl-[acyl-carrier protein] + Myristoyl-ACP (n-C14:0ACP) => 3-Oxohexadecanoyl-[acyl-carrier protein] + acyl carrier protein + CO2  (cytosol)
   Genes: (ERR2221162.contigs.RAST.CDS.2145 and ERR2221162.contigs.RAST.CDS.2141) or ERR2221162.contigs.RAST.CDS.4591

10. 3-oxoacyl-[acyl-carrier-protein] reductase (n-C16:0) (3OAR160), EC 1.1.1.100
   3-Oxohexadecanoyl-[acyl-carrier protein] + H+ + NADPH <=> R-3-hydroxypalmitoyl-[acyl-carrier protein] + NADP+  (cytosol)
   Genes: ERR2221162.contigs.RAST.CDS.2143 or ERR2221162.contigs.RAST.CDS.933

11. 3-hydroxyacyl-[acyl-carrier-protein] dehydratase (n-C16:0) (3HAD160), EC 4.2.1.59
   R-3-hydroxypalmitoyl-[acyl-carrier protein] => H2O + trans-Hexadec-2-enoyl-[acyl-carrier protein]  (cytosol)

12. enoyl-[acyl-carrier-protein] reductase (NADH) (n-C16:0) (EAR160x), EC 1.3.1.9
   H+ + NADH + trans-Hexadec-2-enoyl-[acyl-carrier protein] => NAD+ + Palmitoyl-ACP (n-C16:0ACP)  (cytosol)
   Genes: ERR2221162.contigs.RAST.CDS.3612

13. 3-oxoacyl-[acyl-carrier-protein] synthase (n-C18:0) (3OAS180), EC 2.3.1.41
   H+ + Malonyl-[acyl-carrier protein] + Palmitoyl-ACP (n-C16:0ACP) => 3-Oxooctadecanoyl-[acyl-carrier protein] + acyl carrier protein + CO2  (cytosol)
   Genes: ERR2221162.contigs.RAST.CDS.2141 and ERR2221162.contigs.RAST.CDS.2145

14. 3-oxoacyl-[acyl-carrier-protein] reductase (n-C18:0) (3OAR180), EC 1.1.1.100
   3-Oxooctadecanoyl-[acyl-carrier protein] + H+ + NADPH <=> (R)-3-Hydroxyoctadecanoyl-[acyl-carrier protein] + NADP+  (cytosol)
   Genes: ERR2221162.contigs.RAST.CDS.2143 or ERR2221162.contigs.RAST.CDS.933

15. 3-hydroxyacyl-[acyl-carrier-protein] dehydratase (n-C18:0) (3HAD180), EC 4.2.1.59
   (R)-3-Hydroxyoctadecanoyl-[acyl-carrier protein] => H2O + trans-octadec-2-enoyl-[acyl-carrier protein]  (cytosol)

16. enoyl-[acyl-carrier-protein] reductase (NADH) (n-C18:0) (EAR180x), EC 1.3.1.9
   H+ + NADH + trans-octadec-2-enoyl-[acyl-carrier protein] => NAD+ + Octadecanoyl-ACP (n-C18:0ACP)  (cytosol)
   Genes: ERR2221162.contigs.RAST.CDS.3612

17. 3-oxoacyl-[acyl-carrier-protein] synthase (n-C10:0) (3OAS100), EC 2.3.1.41
   H+ + Malonyl-[acyl-carrier protein] + Octanoyl-ACP (n-C8:0ACP) => 3-Oxodecanoyl-[acyl-carrier protein] + acyl carrier protein + CO2  (cytosol)
   Genes: (ERR2221162.contigs.RAST.CDS.2145 and ERR2221162.contigs.RAST.CDS.2141) or ERR2221162.contigs.RAST.CDS.4591

18. 3-oxoacyl-[acyl-carrier-protein] reductase (n-C10:0) (3OAR100), EC 1.1.1.100
   3-Oxodecanoyl-[acyl-carrier protein] + H+ + NADPH <=> (R)-3-Hydroxydecanoyl-[acyl-carrier protein] + NADP+  (cytosol)
   Genes: ERR2221162.contigs.RAST.CDS.2143 or ERR2221162.contigs.RAST.CDS.933

19. 3-hydroxyacyl-[acyl-carrier-protein] dehydratase (n-C10:0) (3HAD100), EC 4.2.1.59
   (R)-3-Hydroxydecanoyl-[acyl-carrier protein] => H2O + trans-Dec-2-enoyl-[acyl-carrier protein]  (cytosol)

20. enoyl-[acyl-carrier-protein] reductase (NADH) (n-C10:0) (EAR100x), EC 1.3.1.9
   H+ + NADH + trans-Dec-2-enoyl-[acyl-carrier protein] => Decanoyl-ACP (n-C10:0ACP) + NAD+  (cytosol)
   Genes: ERR2221162.contigs.RAST.CDS.3612

21. 3-oxoacyl-[acyl-carrier-protein] synthase (n-C12:0) (3OAS120), EC 2.3.1.41
   Decanoyl-ACP (n-C10:0ACP) + H+ + Malonyl-[acyl-carrier protein] => 3-Oxododecanoyl-[acyl-carrier protein] + acyl carrier protein + CO2  (cytosol)
   Genes: (ERR2221162.contigs.RAST.CDS.2141 and ERR2221162.contigs.RAST.CDS.2145) or ERR2221162.contigs.RAST.CDS.4591

22. 3-oxoacyl-[acyl-carrier-protein] reductase (n-C12:0) (3OAR120), EC 1.1.1.100
   3-Oxododecanoyl-[acyl-carrier protein] + H+ + NADPH <=> (R)-3-Hydroxydodecanoyl-[acyl-carrier protein] + NADP+  (cytosol)
   Genes: ERR2221162.contigs.RAST.CDS.2143 or ERR2221162.contigs.RAST.CDS.933

23. 3-hydroxyacyl-[acyl-carrier-protein] dehydratase (n-C12:0) (3HAD120), EC 4.2.1.59
   (R)-3-Hydroxydodecanoyl-[acyl-carrier protein] => H2O + trans-Dodec-2-enoyl-[acyl-carrier protein]  (cytosol)

24. enoyl-[acyl-carrier-protein] reductase (NADH) (n-C12:0) (EAR120x), EC 1.3.1.9
   H+ + NADH + trans-Dodec-2-enoyl-[acyl-carrier protein] => Dodecanoyl-ACP (n-C12:0ACP) + NAD+  (cytosol)
   Genes: ERR2221162.contigs.RAST.CDS.3612

25. 10-methyl-dodecanoyl-ACPmalonyl-[acyl-carrier-protein] C-acyltransferase (decarboxylating) (3OAS10M12), EC 2.3.1.41
   10-methyl-dodecanoyl-ACP + H+ + Malonyl-[acyl-carrier protein] => 12-methyl-3-oxo-tetra-decanoyl-ACP + acyl carrier protein + CO2  (cytosol)
   Genes: ERR2221162.contigs.RAST.CDS.2145 and ERR2221162.contigs.RAST.CDS.2141

26. 12-methyl-3-oxo-tetra-decanoyl-ACPNADP+ oxidoreductase (3OAR12M14), EC 1.1.1.100
   12-methyl-3-oxo-tetra-decanoyl-ACP + H+ + NADPH <=> 12-methyl-3-hydroxy-tetra-decanoyl-ACP + NADP+  (cytosol)
   Genes: ERR2221162.contigs.RAST.CDS.2143 or ERR2221162.contigs.RAST.CDS.933

27. 12-methyl-3-hydroxy-tetra-decanoyl-ACP hydro-lyase (3HAD12M14), EC 4.2.1.59
   12-methyl-3-hydroxy-tetra-decanoyl-ACP => 12-methyl-trans-tetra-dec-2-enoyl-ACP + H2O  (cytosol)

28. 12-methyl-trans-tetra-dec-2-enoyl-ACPNAD+ oxidoreductase (A-specific) (EAR12M14x), EC 1.3.1.9
   12-methyl-trans-tetra-dec-2-enoyl-ACP + H+ + NADH => 12-methyl-tetra-decanoyl-ACP + NAD+  (cytosol)
   Genes: ERR2221162.contigs.RAST.CDS.3612

29. 12-methyl-tetra-decanoyl-ACPmalonyl-[acyl-carrier-protein] C-acyltransferase (decarboxylating) (3OAS12M14), EC 2.3.1.41
   12-methyl-tetra-decanoyl-ACP + H+ + Malonyl-[acyl-carrier protein] => 14-methyl-3-oxo-hexa-decanoyl-ACP + acyl carrier protein + CO2  (cytosol)
   Genes: ERR2221162.contigs.RAST.CDS.2141 and ERR2221162.contigs.RAST.CDS.2145

30. 14-methyl-3-oxo-hexa-decanoyl-ACPNADP+ oxidoreductase (3OAR14M16), EC 1.1.1.100
   14-methyl-3-oxo-hexa-decanoyl-ACP + H+ + NADPH <=> 14-methyl-3-hydroxy-hexa-decanoyl-ACP + NADP+  (cytosol)
   Genes: ERR2221162.contigs.RAST.CDS.933 or ERR2221162.contigs.RAST.CDS.2143

31. 14-methyl-3-hydroxy-hexa-decanoyl-ACP hydro-lyase (3HAD14M16), EC 4.2.1.59
   14-methyl-3-hydroxy-hexa-decanoyl-ACP => 14-methyl-trans-hexa-dec-2-enoyl-ACP + H2O  (cytosol)

32. 14-methyl-trans-hexa-dec-2-enoyl-ACPNAD+ oxidoreductase (A-specific) (EAR14M16x), EC 1.3.1.9
   14-methyl-trans-hexa-dec-2-enoyl-ACP + H+ + NADH => 14-methyl-hexa-decanoyl-ACP + NAD+  (cytosol)
   Genes: ERR2221162.contigs.RAST.CDS.3612

33. 11-methyl-dodecanoyl-ACPmalonyl-[acyl-carrier-protein] C-acyltransferase (decarboxylating) (3OAS11M12), EC 2.3.1.41
   11-methyl-dodecanoyl-ACP + H+ + Malonyl-[acyl-carrier protein] => 13-methyl-3-oxo-tetra-decanoyl-ACP + acyl carrier protein + CO2  (cytosol)
   Genes: ERR2221162.contigs.RAST.CDS.2145 and ERR2221162.contigs.RAST.CDS.2141

34. 13-methyl-3-oxo-tetra-decanoyl-ACPNADP+ oxidoreductase (3OAR13M14), EC 1.1.1.100
   13-methyl-3-oxo-tetra-decanoyl-ACP + H+ + NADPH <=> 13-methyl-3-hydroxy-tetra-decanoyl-ACP + NADP+  (cytosol)
   Genes: ERR2221162.contigs.RAST.CDS.933 or ERR2221162.contigs.RAST.CDS.2143

35. 13-methyl-3-hydroxy-tetra-decanoyl-ACP hydro-lyase (3HAD13M14), EC 4.2.1.59
   13-methyl-3-hydroxy-tetra-decanoyl-ACP => 13-methyl-trans-tetra-dec-2-enoyl-ACP + H2O  (cytosol)

36. 13-methyl-trans-tetra-dec-2-enoyl-ACPNAD+ oxidoreductase (A-specific) (EAR13M14x), EC 1.3.1.9
   13-methyl-trans-tetra-dec-2-enoyl-ACP + H+ + NADH => 13-methyl-tetra-decanoyl-ACP + NAD+  (cytosol)
   Genes: ERR2221162.contigs.RAST.CDS.3612

37. 13-methyl-tetra-decanoyl-ACPmalonyl-[acyl-carrier-protein] C-acyltransferase (decarboxylating) (3OAS13M14), EC 2.3.1.41
   13-methyl-tetra-decanoyl-ACP + H+ + Malonyl-[acyl-carrier protein] => 15-methyl-3-oxo-hexa-decanoyl-ACP + acyl carrier protein + CO2  (cytosol)
   Genes: ERR2221162.contigs.RAST.CDS.2141 and ERR2221162.contigs.RAST.CDS.2145

38. 15-methyl-3-oxo-hexa-decanoyl-ACPNADP+ oxidoreductase (3OAR15M16), EC 1.1.1.100
   15-methyl-3-oxo-hexa-decanoyl-ACP + H+ + NADPH <=> 15-methyl-3-hydroxy-hexa-decanoyl-ACP + NADP+  (cytosol)
   Genes: ERR2221162.contigs.RAST.CDS.2143 or ERR2221162.contigs.RAST.CDS.933

39. 15-methyl-3-hydroxy-hexa-decanoyl-ACP hydro-lyase (3HAD15M16), EC 4.2.1.59
   15-methyl-3-hydroxy-hexa-decanoyl-ACP => 15-methyl-trans-hexa-dec-2-enoyl-ACP + H2O  (cytosol)

40. 15-methyl-trans-hexa-dec-2-enoyl-ACPNAD+ oxidoreductase (A-specific) (EAR15M16x), EC 1.3.1.9
   15-methyl-trans-hexa-dec-2-enoyl-ACP + H+ + NADH => 15-methyl-hexa-decanoyl-ACP + NAD+  (cytosol)
   Genes: ERR2221162.contigs.RAST.CDS.3612

41. 12-methyl-tridecanoyl-ACPmalonyl-[acyl-carrier-protein] C-acyltransferase (decarboxylating) (3OAS12M13), EC 2.3.1.41
   12-methyl-tridecanoyl-ACP + H+ + Malonyl-[acyl-carrier protein] => 14-methyl-3-oxo-pentadecanoyl-ACP + acyl carrier protein + CO2  (cytosol)
   Genes: ERR2221162.contigs.RAST.CDS.2141 and ERR2221162.contigs.RAST.CDS.2145

42. 14-methyl-3-oxo-pentadecanoyl-ACPNADP+ oxidoreductase (3OAR14M15), EC 1.1.1.100
   14-methyl-3-oxo-pentadecanoyl-ACP + H+ + NADPH <=> 14-methyl-3-hydroxy-pentadecanoyl-ACP + NADP+  (cytosol)
   Genes: ERR2221162.contigs.RAST.CDS.933 or ERR2221162.contigs.RAST.CDS.2143

43. 2-methylpropionyl-ACPmalonyl-[acyl-carrier-protein] C-acyltransferase (decarboxylating) (3OAS2M3), EC 2.3.1.41
   2-methylpropionyl-ACP,isobutyryl-ACP + H+ + Malonyl-[acyl-carrier protein] => 4-methyl-3-oxo-pentanoyl-ACP + acyl carrier protein + CO2  (cytosol)
   Genes: ERR2221162.contigs.RAST.CDS.2145 and ERR2221162.contigs.RAST.CDS.2141

44. 4-methyl-3-oxo-pentanoyl-ACPNADP+ oxidoreductase (3OAR4M5), EC 1.1.1.100
   4-methyl-3-oxo-pentanoyl-ACP + H+ + NADPH <=> 4-methyl-3-hydroxy-pentanoyl-ACP + NADP+  (cytosol)
   Genes: ERR2221162.contigs.RAST.CDS.2143 or ERR2221162.contigs.RAST.CDS.933

45. 3-methylbutanoyl-ACPmalonyl-[acyl-carrier-protein] C-acyltransferase (decarboxylating) (3OAS3M4), EC 2.3.1.41
   3-methylbutanoyl-ACP,isovaleryl-ACP + H+ + Malonyl-[acyl-carrier protein] => 5-methyl-3-oxo-hexanoyl-ACP + acyl carrier protein + CO2  (cytosol)
   Genes: ERR2221162.contigs.RAST.CDS.2141 and ERR2221162.contigs.RAST.CDS.2145

46. 5-methyl-3-oxo-hexanoyl-ACPNADP+ oxidoreductase (3OAR5M6), EC 1.1.1.100
   5-methyl-3-oxo-hexanoyl-ACP + H+ + NADPH <=> 5-methyl-3-hydroxy-hexanoyl-ACP + NADP+  (cytosol)
   Genes: ERR2221162.contigs.RAST.CDS.2143 or ERR2221162.contigs.RAST.CDS.933

47. 5-methyl-3-hydroxy-hexanoyl-ACP hydro-lyase (3HAD5M6), EC 4.2.1.59
   5-methyl-3-hydroxy-hexanoyl-ACP => 5-methyl-trans-hex-2-enoyl-ACP + H2O  (cytosol)

48. 5-methyl-trans-hex-2-enoyl-ACPNAD+ oxidoreductase (A-specific) (EAR5M6x), EC 1.3.1.9
   5-methyl-trans-hex-2-enoyl-ACP + H+ + NADH => 5-methyl-hexanoyl-ACP + NAD+  (cytosol)
   Genes: ERR2221162.contigs.RAST.CDS.3612

49. 5-methyl-hexanoyl-ACPmalonyl-[acyl-carrier-protein] C-acyltransferase (decarboxylating) (3OAS5M6), EC 2.3.1.41
   5-methyl-hexanoyl-ACP + H+ + Malonyl-[acyl-carrier protein] => 7-methyl-3-oxo-octanoyl-ACP + acyl carrier protein + CO2  (cytosol)
   Genes: ERR2221162.contigs.RAST.CDS.2141 and ERR2221162.contigs.RAST.CDS.2145

50. 7-methyl-3-oxo-octanoyl-ACPNADP+ oxidoreductase (3OAR7M8), EC 1.1.1.100
   7-methyl-3-oxo-octanoyl-ACP + H+ + NADPH <=> 7-methyl-3-hydroxy-octanoyl-ACP + NADP+  (cytosol)
   Genes: ERR2221162.contigs.RAST.CDS.933 or ERR2221162.contigs.RAST.CDS.2143

51. 7-methyl-3-hydroxy-octanoyl-ACP hydro-lyase (3HAD7M8), EC 4.2.1.59
   7-methyl-3-hydroxy-octanoyl-ACP => 7-methyl-trans-oct-2-enoyl-ACP + H2O  (cytosol)

52. 7-methyl-trans-oct-2-enoyl-ACPNAD+ oxidoreductase (A-specific) (EAR7M8x), EC 1.3.1.9
   7-methyl-trans-oct-2-enoyl-ACP + H+ + NADH => 7-methyl-octanoyl-ACP + NAD+  (cytosol)
   Genes: ERR2221162.contigs.RAST.CDS.3612

53. 7-methyl-octanoyl-ACPmalonyl-[acyl-carrier-protein] C-acyltransferase (decarboxylating) (3OAS7M8), EC 2.3.1.41
   7-methyl-octanoyl-ACP + H+ + Malonyl-[acyl-carrier protein] => 9-methyl-3-oxo-decanoyl-ACP + acyl carrier protein + CO2  (cytosol)
   Genes: ERR2221162.contigs.RAST.CDS.2141 and ERR2221162.contigs.RAST.CDS.2145

54. 9-methyl-3-oxo-decanoyl-ACPNADP+ oxidoreductase (3OAR9M10), EC 1.1.1.100
   9-methyl-3-oxo-decanoyl-ACP + H+ + NADPH <=> 9-methyl-3-hydroxy-decanoyl-ACP + NADP+  (cytosol)
   Genes: ERR2221162.contigs.RAST.CDS.2143 or ERR2221162.contigs.RAST.CDS.933

55. 9-methyl-3-hydroxy-decanoyl-ACP hydro-lyase (3HAD9M10), EC 4.2.1.59
   9-methyl-3-hydroxy-decanoyl-ACP => 9-methyl-trans-dec-2-enoyl-ACP + H2O  (cytosol)

56. 9-methyl-trans-dec-2-enoyl-ACPNAD+ oxidoreductase (A-specific) (EAR9M10x), EC 1.3.1.9
   9-methyl-trans-dec-2-enoyl-ACP + H+ + NADH => 9-methyl-decanoyl-ACP + NAD+  (cytosol)
   Genes: ERR2221162.contigs.RAST.CDS.3612

57. 9-methyl-decanoyl-ACPmalonyl-[acyl-carrier-protein] C-acyltransferase (decarboxylating) (3OAS9M10), EC 2.3.1.41
   9-methyl-decanoyl-ACP + H+ + Malonyl-[acyl-carrier protein] => 11-methyl-3-oxo-dodecanoyl-ACP + acyl carrier protein + CO2  (cytosol)
   Genes: ERR2221162.contigs.RAST.CDS.2145 and ERR2221162.contigs.RAST.CDS.2141

58. 11-methyl-3-oxo-dodecanoyl-ACPNADP+ oxidoreductase (3OAR11M12), EC 1.1.1.100
   11-methyl-3-oxo-dodecanoyl-ACP + H+ + NADPH <=> 11-methyl-3-hydroxy-dodecanoyl-ACP + NADP+  (cytosol)
   Genes: ERR2221162.contigs.RAST.CDS.2143 or ERR2221162.contigs.RAST.CDS.933

59. 11-methyl-3-hydroxy-dodecanoyl-ACP hydro-lyase (3HAD11M12), EC 4.2.1.59
   11-methyl-3-hydroxy-dodecanoyl-ACP => 11-methyl-trans-dodec-2-enoyl-ACP + H2O  (cytosol)

60. 11-methyl-trans-dodec-2-enoyl-ACPNAD+ oxidoreductase (A-specific) (EAR11M12x), EC 1.3.1.9
   11-methyl-trans-dodec-2-enoyl-ACP + H+ + NADH => 11-methyl-dodecanoyl-ACP + NAD+  (cytosol)
   Genes: ERR2221162.contigs.RAST.CDS.3612

61. 4-methyl-3-oxo-hexanoyl-ACPmalonyl-[acyl-carrier-protein] C-acyltransferase (decarboxylating) (3OAS4M3O6), EC 2.3.1.41
   2-methylbutanoyl-ACP,2-methylbutyryl-ACP + H+ + Malonyl-[acyl-carrier protein] => 4-methyl-3-oxo-hexanoyl-ACP + acyl carrier protein + CO2  (cytosol)
   Genes: ERR2221162.contigs.RAST.CDS.2145 and ERR2221162.contigs.RAST.CDS.2141

62. 4-methyl-3-oxo-hexanoyl-ACPNADP+ oxidoreductase (3OAR4M6), EC 1.1.1.100
   4-methyl-3-oxo-hexanoyl-ACP + H+ + NADPH <=> 4-methyl-3-hydroxy-hexanoyl-ACP + NADP+  (cytosol)
   Genes: ERR2221162.contigs.RAST.CDS.933 or ERR2221162.contigs.RAST.CDS.2143

63. 4-methyl-3-hydroxy-hexanoyl-ACP hydro-lyase (3HAD4M6), EC 4.2.1.59
   4-methyl-3-hydroxy-hexanoyl-ACP => 4-methyl-trans-hex-2-enoyl-ACP + H2O  (cytosol)

64. 4-methyl-trans-hex-2-enoyl-ACPNAD+ oxidoreductase (A-specific) (EAR4M6x), EC 1.3.1.9
   4-methyl-trans-hex-2-enoyl-ACP + H+ + NADH => 4-methyl-hexanoyl-ACP + NAD+  (cytosol)
   Genes: ERR2221162.contigs.RAST.CDS.3612

65. 4-methyl-hexanoyl-ACPmalonyl-[acyl-carrier-protein] C-acyltransferase (decarboxylating) (3OAS4M6), EC 2.3.1.41
   4-methyl-hexanoyl-ACP + H+ + Malonyl-[acyl-carrier protein] => 6-methyl-3-oxo-octanoyl-ACP + acyl carrier protein + CO2  (cytosol)
   Genes: ERR2221162.contigs.RAST.CDS.2141 and ERR2221162.contigs.RAST.CDS.2145

66. 6-methyl-3-oxo-octanoyl-ACPNADP+ oxidoreductase (3OAR6M8), EC 1.1.1.100
   6-methyl-3-oxo-octanoyl-ACP + H+ + NADPH <=> 6-methyl-3-hydroxy-octanoyl-ACP + NADP+  (cytosol)
   Genes: ERR2221162.contigs.RAST.CDS.2143 or ERR2221162.contigs.RAST.CDS.933

67. 6-methyl-3-hydroxy-octanoyl-ACP hydro-lyase (3HAD6M8), EC 4.2.1.59
   6-methyl-3-hydroxy-octanoyl-ACP => 6-methyl-trans-oct-2-enoyl-ACP + H2O  (cytosol)

68. 6-methyl-trans-oct-2-enoyl-ACPNAD+ oxidoreductase (A-specific) (EAR6M8x), EC 1.3.1.9
   6-methyl-trans-oct-2-enoyl-ACP + H+ + NADH => 6-methyl-octanoyl-ACP + NAD+  (cytosol)
   Genes: ERR2221162.contigs.RAST.CDS.3612

69. 6-methyl-octanoyl-ACPmalonyl-[acyl-carrier-protein] C-acyltransferase (decarboxylating) (3OAS6M8), EC 2.3.1.41
   6-methyl-octanoyl-ACP + H+ + Malonyl-[acyl-carrier protein] => 8-methyl-3-oxo-decanoyl-ACP + acyl carrier protein + CO2  (cytosol)
   Genes: ERR2221162.contigs.RAST.CDS.2145 and ERR2221162.contigs.RAST.CDS.2141

70. 8-methyl-3-oxo-decanoyl-ACPNADP+ oxidoreductase (3OAR8M10), EC 1.1.1.100
   8-methyl-3-oxo-decanoyl-ACP + H+ + NADPH <=> 8-methyl-3-hydroxy-decanoyl-ACP + NADP+  (cytosol)
   Genes: ERR2221162.contigs.RAST.CDS.933 or ERR2221162.contigs.RAST.CDS.2143

71. 8-methyl-3-hydroxy-decanoyl-ACP hydro-lyase (3HAD8M10), EC 4.2.1.59
   8-methyl-3-hydroxy-decanoyl-ACP => 8-methyl-trans-dec-2-enoyl-ACP + H2O  (cytosol)

72. 8-methyl-trans-dec-2-enoyl-ACPNAD+ oxidoreductase (A-specific) (EAR8M10x), EC 1.3.1.9
   8-methyl-trans-dec-2-enoyl-ACP + H+ + NADH => 8-methyl-decanoyl-ACP + NAD+  (cytosol)
   Genes: ERR2221162.contigs.RAST.CDS.3612

73. 8-methyl-decanoyl-ACPmalonyl-[acyl-carrier-protein] C-acyltransferase (decarboxylating) (3OAS8M10), EC 2.3.1.41
   8-methyl-decanoyl-ACP + H+ + Malonyl-[acyl-carrier protein] => 10-methyl-3-oxo-dodecanoyl-ACP + acyl carrier protein + CO2  (cytosol)
   Genes: ERR2221162.contigs.RAST.CDS.2141 and ERR2221162.contigs.RAST.CDS.2145

74. 10-methyl-3-oxo-dodecanoyl-ACPNADP+ oxidoreductase (3OAR10M12), EC 1.1.1.100
   10-methyl-3-oxo-dodecanoyl-ACP + H+ + NADPH <=> 10-methyl-3-hydroxy-dodecanoyl-ACP + NADP+  (cytosol)
   Genes: ERR2221162.contigs.RAST.CDS.933 or ERR2221162.contigs.RAST.CDS.2143

75. 10-methyl-3-hydroxy-dodecanoyl-ACP hydro-lyase (3HAD10M12), EC 4.2.1.59
   10-methyl-3-hydroxy-dodecanoyl-ACP => 10-methyl-trans-dodec-2-enoyl-ACP + H2O  (cytosol)

76. 10-methyl-trans-dodec-2-enoyl-ACPNAD+ oxidoreductase (A-specific) (EAR10M12x), EC 1.3.1.9
   10-methyl-trans-dodec-2-enoyl-ACP + H+ + NADH => 10-methyl-dodecanoyl-ACP + NAD+  (cytosol)
   Genes: ERR2221162.contigs.RAST.CDS.3612

77. 4-methyl-pentanoyl-ACPmalonyl-[acyl-carrier-protein] C-acyltransferase (decarboxylating) (3OAS4M5), EC 2.3.1.41
   4-methyl-pentanoyl-ACP + H+ + Malonyl-[acyl-carrier protein] => 6-methyl-3-oxo-heptanoyl-ACP + acyl carrier protein + CO2  (cytosol)
   Genes: ERR2221162.contigs.RAST.CDS.2141 and ERR2221162.contigs.RAST.CDS.2145

78. 6-methyl-3-oxo-heptanoyl-ACPNADP+ oxidoreductase (3OAR6M7), EC 1.1.1.100
   6-methyl-3-oxo-heptanoyl-ACP + H+ + NADPH <=> 6-methyl-3-hydroxy-heptanoyl-ACP + NADP+  (cytosol)
   Genes: ERR2221162.contigs.RAST.CDS.2143 or ERR2221162.contigs.RAST.CDS.933

79. 3-oxoacyl-[acyl-carrier-protein] synthase (n-C6:0) (3OAS60), EC 2.3.1.41
   Butyryl-ACP (n-C4:0ACP) + H+ + Malonyl-[acyl-carrier protein] => 3-Oxohexanoyl-[acyl-carrier protein] + acyl carrier protein + CO2  (cytosol)
   Genes: (ERR2221162.contigs.RAST.CDS.2145 and ERR2221162.contigs.RAST.CDS.2141) or ERR2221162.contigs.RAST.CDS.4591

80. 3-oxoacyl-[acyl-carrier-protein] reductase (n-C6:0) (3OAR60), EC 1.1.1.100
   3-Oxohexanoyl-[acyl-carrier protein] + H+ + NADPH <=> (R)-3-Hydroxyhexanoyl-[acyl-carrier protein] + NADP+  (cytosol)
   Genes: ERR2221162.contigs.RAST.CDS.933 or ERR2221162.contigs.RAST.CDS.2143

81. 3-hydroxyacyl-[acyl-carrier-protein] dehydratase (n-C6:0) (3HAD60), EC 4.2.1.59
   (R)-3-Hydroxyhexanoyl-[acyl-carrier protein] => H2O + trans-Hex-2-enoyl-[acyl-carrier protein]  (cytosol)

82. enoyl-[acyl-carrier-protein] reductase (NADH) (n-C6:0) (EAR60x), EC 1.3.1.9
   H+ + NADH + trans-Hex-2-enoyl-[acyl-carrier protein] => Hexanoyl-ACP (n-C6:0ACP) + NAD+  (cytosol)
   Genes: ERR2221162.contigs.RAST.CDS.3612

83. 3-oxoacyl-[acyl-carrier-protein] synthase (n-C8:0) (3OAS80), EC 2.3.1.41
   H+ + Hexanoyl-ACP (n-C6:0ACP) + Malonyl-[acyl-carrier protein] => 3-Oxooctanoyl-[acyl-carrier protein] + acyl carrier protein + CO2  (cytosol)
   Genes: (ERR2221162.contigs.RAST.CDS.2145 and ERR2221162.contigs.RAST.CDS.2141) or ERR2221162.contigs.RAST.CDS.4591

84. 3-oxoacyl-[acyl-carrier-protein] reductase (n-C8:0) (3OAR80), EC 1.1.1.100
   3-Oxooctanoyl-[acyl-carrier protein] + H+ + NADPH <=> (R)-3-Hydroxyoctanoyl-[acyl-carrier protein] + NADP+  (cytosol)
   Genes: ERR2221162.contigs.RAST.CDS.933 or ERR2221162.contigs.RAST.CDS.2143

85. 3-hydroxyacyl-[acyl-carrier-protein] dehydratase (n-C8:0) (3HAD80), EC 4.2.1.59
   (R)-3-Hydroxyoctanoyl-[acyl-carrier protein] => H2O + trans-Oct-2-enoyl-[acyl-carrier protein]  (cytosol)

86. enoyl-[acyl-carrier-protein] reductase (NADH) (n-C8:0) (EAR80x), EC 1.3.1.9
   H+ + NADH + trans-Oct-2-enoyl-[acyl-carrier protein] => NAD+ + Octanoyl-ACP (n-C8:0ACP)  (cytosol)
   Genes: ERR2221162.contigs.RAST.CDS.3612

87. 6-methyl-heptanoyl-ACPmalonyl-[acyl-carrier-protein] C-acyltransferase (decarboxylating) (3OAS6M7), EC 2.3.1.41
   6-methyl-heptanoyl-ACP + H+ + Malonyl-[acyl-carrier protein] => 8-methyl-3-oxo-nonanoyl-ACP + acyl carrier protein + CO2  (cytosol)
   Genes: ERR2221162.contigs.RAST.CDS.2145 and ERR2221162.contigs.RAST.CDS.2141

88. 8-methyl-3-oxo-nonanoyl-ACPNADP+ oxidoreductase (3OAR8M9), EC 1.1.1.100
   8-methyl-3-oxo-nonanoyl-ACP + H+ + NADPH <=> 8-methyl-3-hydroxy-nonanoyl-ACP + NADP+  (cytosol)
   Genes: ERR2221162.contigs.RAST.CDS.933 or ERR2221162.contigs.RAST.CDS.2143

89. 8-methyl-nonanoyl-ACPmalonyl-[acyl-carrier-protein] C-acyltransferase (decarboxylating) (3OAS8M9), EC 2.3.1.41
   8-methyl-nonanoyl-ACP + H+ + Malonyl-[acyl-carrier protein] => 10-methyl-3-oxo-undecanoyl-ACP + acyl carrier protein + CO2  (cytosol)
   Genes: ERR2221162.contigs.RAST.CDS.2145 and ERR2221162.contigs.RAST.CDS.2141

90. 10-methyl-3-oxo-undecanoyl-ACPNADP+ oxidoreductase (3OAR10M11), EC 1.1.1.100
   10-methyl-3-oxo-undecanoyl-ACP + H+ + NADPH <=> 10-methyl-3-hydroxy-undecanoyl-ACP + NADP+  (cytosol)
   Genes: ERR2221162.contigs.RAST.CDS.933 or ERR2221162.contigs.RAST.CDS.2143

91. beta-ketoacyl-ACP synthase (KAS14), EC 2.3.1.41
   Acetyl-ACP + H+ + Malonyl-[acyl-carrier protein] => acyl carrier protein + Acetoacetyl-ACP + CO2  (cytosol)
   Genes: (ERR2221162.contigs.RAST.CDS.2145 and ERR2221162.contigs.RAST.CDS.2141) or ERR2221162.contigs.RAST.CDS.4591

92. 3-oxoacyl-[acyl-carrier-protein] reductase (n-C4:0) (3OAR40), EC 1.1.1.100
   Acetoacetyl-ACP + H+ + NADPH <=> (3R)-3-Hydroxyacyl-[acyl-carrier protein] + NADP+  (cytosol)
   Genes: ERR2221162.contigs.RAST.CDS.2143 or ERR2221162.contigs.RAST.CDS.933

93. 3-hydroxyacyl-[acyl-carrier-protein] dehydratase (n-C4:0) (3HAD40), EC 4.2.1.59
   (3R)-3-Hydroxyacyl-[acyl-carrier protein] => But-2-enoyl-[acyl-carrier protein] + H2O  (cytosol)

94. enoyl-[acyl-carrier-protein] reductase (NADH) (n-C4:0) (EAR40x), EC 1.3.1.9
   But-2-enoyl-[acyl-carrier protein] + H+ + NADH => Butyryl-ACP (n-C4:0ACP) + NAD+  (cytosol)
   Genes: ERR2221162.contigs.RAST.CDS.3612

95. 12-methyl-trans-tridec-2-enoyl-ACPNAD+ oxidoreductase (A-specific) (EAR12M13x), EC 1.3.1.9
   12-methyl-trans-tridec-2-enoyl-ACP + H+ + NADH => 12-methyl-tridecanoyl-ACP + NAD+  (cytosol)
   Genes: ERR2221162.contigs.RAST.CDS.3612

96. 14-methyl-trans-pentadec-2-enoyl-ACPNAD+ oxidoreductase (A-specific) (EAR14M15x), EC 1.3.1.9
   14-methyl-trans-pentadec-2-enoyl-ACP + H+ + NADH => 14-methyl-pentadecanoyl-ACP + NAD+  (cytosol)
   Genes: ERR2221162.contigs.RAST.CDS.3612

97. 4-methyl-trans-pent-2-enoyl-ACPNAD+ oxidoreductase (A-specific) (EAR4M5x), EC 1.3.1.9
   4-methyl-trans-pent-2-enoyl-ACP + H+ + NADH => 4-methyl-pentanoyl-ACP + NAD+  (cytosol)
   Genes: ERR2221162.contigs.RAST.CDS.3612

98. 6-methyl-trans-hept-2-enoyl-ACPNAD+ oxidoreductase (A-specific) (EAR6M7x), EC 1.3.1.9
   6-methyl-trans-hept-2-enoyl-ACP + H+ + NADH => 6-methyl-heptanoyl-ACP + NAD+  (cytosol)
   Genes: ERR2221162.contigs.RAST.CDS.3612

99. 8-methyl-trans-non-2-enoyl-ACPNAD+ oxidoreductase (A-specific) (EAR8M9x), EC 1.3.1.9
   8-methyl-trans-non-2-enoyl-ACP + H+ + NADH => 8-methyl-nonanoyl-ACP + NAD+  (cytosol)
   Genes: ERR2221162.contigs.RAST.CDS.3612

100. 3-hydroxyacyl-CoA dehydratase (3-hydroxyisobutyryl-CoA) (ECOAH12), EC 4.2.1.17
   2-Methylprop-2-enoyl-CoA + H2O => (S)-3-Hydroxyisobutyryl-CoA  (cytosol)
   Genes: ERR2221162.contigs.RAST.CDS.2475 or ERR2221162.contigs.RAST.CDS.4601

101. 2-Methylprop-2-enoyl-CoA (2-Methylbut-2-enoyl-CoA) (ECOAH9), EC 4.2.1.17
   2-methylcrotonoyl-CoA(4-) + H2O <=> (2S,3S)-3-hydroxy-2-methylbutanoyl-CoA(4-)  (cytosol)
   Genes: ERR2221162.contigs.RAST.CDS.4601 or ERR2221162.contigs.RAST.CDS.2475

102. 3-hydroxyacyl-CoA dehydrogenase (2-Methylacetoacetyl-CoA) (HACD9), EC 1.1.1.35
   (2S,3S)-3-hydroxy-2-methylbutanoyl-CoA(4-) + NAD+ <=> 2-methylacetoacetyl-CoA(4-) + H+ + NADH  (cytosol)
   Genes: (ERR2221162.contigs.RAST.CDS.4601 or ERR2221162.contigs.RAST.CDS.2475) and unknown gene

103. Fatty-Acid- Coenzyme A Ligase (Tetradecanoate) (FACOAL140i), EC 6.2.1.3
   ATP + CoA + tetradecanoate (n-C14:0) => AMP + Diphosphate + Tetradecanoyl-CoA (n-C14:0CoA)  (cytosol)
   Genes: ERR2221162.contigs.RAST.CDS.902

104. C160 Fatty Acid Activation (FACOAL160i), EC 6.2.1.3
   ATP + CoA + Hexadecanoate (n-C16:0) => AMP + Palmitoyl-CoA (n-C16:0CoA) + Diphosphate  (cytosol)
   Genes: ERR2221162.contigs.RAST.CDS.902

105. Fatty-Acid- Coenzyme A Ligase (Hexadecenoate) (FACOAL161)
   ATP + CoA + Hexadecenoate (n-C16:1) <=> AMP + Hexadecenoyl-CoA (n-C16:1CoA) + Diphosphate  (cytosol)
   Genes: ERR2221162.contigs.RAST.CDS.902

106. C180 Fatty Acid Activation (FACOAL180i), EC 6.2.1.3
   ATP + CoA + octadecanoate (n-C18:0) => AMP + Diphosphate + Stearoyl-CoA (n-C18:0CoA)  (cytosol)
   Genes: ERR2221162.contigs.RAST.CDS.902

107. C181 Fatty Acid Activation (FACOAL181i), EC 6.2.1.3
   ATP + CoA + octadecenoate (n-C18:1) => AMP + Octadecenoyl-CoA (n-C18:1CoA) + Diphosphate  (cytosol)
   Genes: ERR2221162.contigs.RAST.CDS.902

108. fatty-acid--CoA ligase (ANTEISO15) (FACOALAI15), EC 6.2.1.3
   ATP + CoA + Fatty acid (Anteiso-C15:0) <=> fa4coa,Anteiso-C15:0 CoA Anteisopentadecanoyl-CoA + AMP + Diphosphate  (cytosol)
   Genes: ERR2221162.contigs.RAST.CDS.902

109. fatty-acid--CoA ligase (ANTEISO17) (FACOALAI17), EC 6.2.1.3
   ATP + CoA + Fatty acid (Anteiso-C17:0) <=> fa12coa,Anteiso-C17:0 CoA Anteisoheptadecanoyl-CoA + AMP + Diphosphate  (cytosol)
   Genes: ERR2221162.contigs.RAST.CDS.902

110. fatty-acid--CoA ligase (ISO14) (FACOALI14), EC 6.2.1.3
   ATP + CoA + Fatty acid (Iso-C14:0) <=> AMP + fa1coa,Iso-C14:0 CoA Isotetradecanoyl-CoA + Diphosphate  (cytosol)
   Genes: ERR2221162.contigs.RAST.CDS.902

111. fatty-acid--CoA ligase (ISO15) (FACOALI15), EC 6.2.1.3
   ATP + CoA + Fatty acid (Iso-C15:0) <=> AMP + fa3coa,Iso-C15:0 CoA Isopentadecanoyl-CoA + Diphosphate  (cytosol)
   Genes: ERR2221162.contigs.RAST.CDS.902

112. fatty-acid--CoA ligase (ISO16) (FACOALI16), EC 6.2.1.3
   ATP + CoA + Fatty acid (iso-C16:0) <=> AMP + fa6coa,Iso-C16:0 CoA Isohexadecanoyl-CoA + Diphosphate  (cytosol)
   Genes: ERR2221162.contigs.RAST.CDS.902

113. fatty-acid--CoA ligase (ISO17) (FACOALI17), EC 6.2.1.3
   ATP + CoA + Fatty acid (Iso-C17:0) <=> AMP + fa11coa, Iso-C17:0 CoA Isoheptadecanoyl-CoA + Diphosphate  (cytosol)
   Genes: ERR2221162.contigs.RAST.CDS.902

114. 3-hydroxyacyl-CoA dehydrogenase (acetoacetyl-CoA) (HACD1), EC 1.1.1.35
   Acetoacetyl-CoA + H+ + NADH <=> (S)-3-hydroxybutanoyl-CoA(4-) + NAD+  (cytosol)
   Genes: unknown gene and (ERR2221162.contigs.RAST.CDS.4601 or ERR2221162.contigs.RAST.CDS.2475)

115. 3-hydroxyacyl-CoA dehydratase (3-hydroxybutanoyl-CoA) (ECOAH1), EC 4.2.1.17
   (S)-3-hydroxybutanoyl-CoA(4-) <=> crotonoyl-CoA(4-) + H2O  (cytosol)
   Genes: ERR2221162.contigs.RAST.CDS.2475 or ERR2221162.contigs.RAST.CDS.4601

116. 3-hydroxyacyl-CoA dehydrogenase (3-oxohexanoyl-CoA) (HACD2), EC 1.1.1.35
   3-Oxohexanoyl-CoA + H+ + NADH <=> (S)-3-Hydroxyhexanoyl-CoA + NAD+  (cytosol)
   Genes: unknown gene and (ERR2221162.contigs.RAST.CDS.2475 or ERR2221162.contigs.RAST.CDS.4601)

117. 3-hydroxyacyl-CoA dehydrogenase (3-oxooctanoyl-CoA) (HACD3), EC 1.1.1.35
   3-Oxooctanoyl-CoA + H+ + NADH <=> (S)-3-Hydroxyoctanoyl-CoA + NAD+  (cytosol)
   Genes: (ERR2221162.contigs.RAST.CDS.4601 or ERR2221162.contigs.RAST.CDS.2475) and unknown gene

118. 3-hydroxyacyl-CoA dehydratase (3-hydroxyoctanoyl-CoA) (ECOAH3), EC 4.2.1.17
   (S)-3-Hydroxyoctanoyl-CoA <=> H2O + trans-Oct-2-enoyl-CoA  (cytosol)
   Genes: ERR2221162.contigs.RAST.CDS.2475 or ERR2221162.contigs.RAST.CDS.4601

119. 3-hydroxyacyl-CoA dehydrogenase (3-oxodecanoyl-CoA) (HACD4), EC 1.1.1.35
   3-Oxodecanoyl-CoA + H+ + NADH <=> (S)-3-Hydroxydecanoyl-CoA + NAD+  (cytosol)
   Genes: (ERR2221162.contigs.RAST.CDS.4601 or ERR2221162.contigs.RAST.CDS.2475) and unknown gene

120. 3-hydroxyacyl-CoA dehydratase (3-hydroxydecanoyl-CoA) (ECOAH4), EC 4.2.1.17
   (S)-3-Hydroxydecanoyl-CoA <=> trans-Dec-2-enoyl-CoA + H2O  (cytosol)
   Genes: ERR2221162.contigs.RAST.CDS.4601 or ERR2221162.contigs.RAST.CDS.2475

121. 3-hydroxyacyl-CoA dehydrogenase (3-oxododecanoyl-CoA) (HACD5), EC 1.1.1.35
   3-Oxododecanoyl-CoA + H+ + NADH <=> (S)-3-Hydroxydodecanoyl-CoA + NAD+  (cytosol)
   Genes: (ERR2221162.contigs.RAST.CDS.2475 or ERR2221162.contigs.RAST.CDS.4601) and unknown gene

122. 3-hydroxyacyl-CoA dehydratase (3-hydroxydodecanoyl-CoA) (ECOAH5), EC 4.2.1.17
   (S)-3-Hydroxydodecanoyl-CoA <=> trans-Dodec-2-enoyl-CoA + H2O  (cytosol)
   Genes: ERR2221162.contigs.RAST.CDS.4601 or ERR2221162.contigs.RAST.CDS.2475

123. 3-hydroxyacyl-CoA dehydrogenase (3-oxotetradecanoyl-CoA) (HACD6), EC 1.1.1.35
   3-Oxotetradecanoyl-CoA + H+ + NADH <=> (S)-3-Hydroxytetradecanoyl-CoA + NAD+  (cytosol)
   Genes: (ERR2221162.contigs.RAST.CDS.2475 or ERR2221162.contigs.RAST.CDS.4601) and unknown gene

124. 3-hydroxyacyl-CoA dehydratase (3-hydroxytetradecanoyl-CoA) (ECOAH6), EC 4.2.1.17
   (S)-3-Hydroxytetradecanoyl-CoA <=> H2O + trans-Tetradec-2-enoyl-CoA  (cytosol)
   Genes: ERR2221162.contigs.RAST.CDS.4601 or ERR2221162.contigs.RAST.CDS.2475

125. 3-hydroxyacyl-CoA dehydrogenase (3-oxohexadecanoyl-CoA) (HACD7), EC 1.1.1.35
   3-oxopalmitoyl-CoA(4-) + H+ + NADH <=> (S)-3-Hydroxyhexadecanoyl-CoA + NAD+  (cytosol)
   Genes: unknown gene and (ERR2221162.contigs.RAST.CDS.4601 or ERR2221162.contigs.RAST.CDS.2475)

126. 3-hydroxyacyl-CoA dehydratase (3-hydroxyhexadecanoyl-CoA) (ECOAH7), EC 4.2.1.17
   (S)-3-Hydroxyhexadecanoyl-CoA <=> H2O + trans-Hexadec-2-enoyl-CoA  (cytosol)
   Genes: ERR2221162.contigs.RAST.CDS.2475 or ERR2221162.contigs.RAST.CDS.4601

127. 3-hydroxyadipyl-CoA dehydrogenase (NADH) (HADPCOADH3), EC 1.1.1.35
   (3S)-3-Hydroxyadipyl-CoA + NAD+ => H+ + NADH + 3-Oxoadipyl-CoA  (cytosol)
   Genes: (ERR2221162.contigs.RAST.CDS.4601 or ERR2221162.contigs.RAST.CDS.2475) and unknown gene